MapMan bin: Cell cycle organisation > organellar DNA replication > type-Ia DNA topoisomerase
Species: Lonicera japonica
Database: MapMan bin assignment (PLAZA 5.0)
Identifier: 13.5.4
Parent bin: Cell cycle organisation > organellar DNA replication

Genes assigned to this bin (1):
- Lj8C583T4
